Organism: Arabidopsis thaliana
Source: MapMan bin assignment (PLAZA 5.0)

Genes assigned to this bin (1):
- AT1G01930 (zinc finger protein-like protein)

MapMan bin: Protein biosynthesis > mRNA quality control > NGD No-Go Decay > peptidyl-tRNA hydrolase (VMS1)
Identifier: 17.3.3.3
Parent bin: Protein biosynthesis > mRNA quality control > NGD No-Go Decay
